Pathway: Integrated stress response (ISR) signaling pathway - Flavobacterium adiutor
KEGG pathway fadi04156
Organism: Flavobacterium adiutor (Prokaryotes > Bacteria > Bacteroidota > Flavobacterium)
Genes are placed on KEGG's reference pathway by orthology. The organism may not use every step.
Only part of this genome's gene assignments is listed here.
Class: Cellular Processes > Cell growth and death

Genes
dnaK (ACNC7R_13195): molecular chaperone DnaK [K04043]
groL (ACNC7R_17800): chaperonin GroEL [K04077; EC 5.6.1.7]
